One subsystem of 8030 (GEMsforTrophicLevels), a genome-scale metabolic model of Salmo salar: 58 reactions and 91 genes.

reaction | equation | compartment | EC | gene rule | PMID
HMR_8546 | (13E)-11alpha-hydroxy-9,15-dioxoprost-13-enoate + H+ + NADPH <=> NADP+ + prostaglandin E1 | cytosol | - | ENSSSAG00000003984 or cbr1 or LOC106563954 or ENSSSAG00000008346 or zgc:101858 or ENSSSAG00000014680 or LOC106601273 or si:dkey-12e7.4 or dhrs4 or ENSSSAG00000045054 or zgc:65997 or ENSSSAG00000059598 or zgc:110339 or ENSSSAG00000063764 or zgc:158868 or zgc:113054 or ENSSSAG00000077830 or LOC106582779 | -
HMR_8547 | H2O + leukotriene C4 <=> glycine + leukotriene F4 | cytosol | - | - | -
HMR_8552 | H2O + LTD4 <=> glycine + leukotriene E4 | cytosol | - | - | -
HMR_8549 | H2O + leukotriene F4 <=> glutamate + leukotriene E4 | cytosol | - | - | -
HMR_8550 | GSH + leukotriene A4 => leukotriene C4 | endoplasmic reticulum | 4.4.1.20 | ENSSSAG00000073499 | -
HMR_8548 | H2O + leukotriene C4 <=> glutamate + LTD4 | endoplasmic reticulum | 2.3.2.2 | ggt7 or ENSSSAG00000006381 or LOC106565945 or ENSSSAG00000006523 or ggt1b or ggt5b or ggt5a or LOC106596834 or LOC106568231 or LOC106568230 or LOC106585501 | -
HMR_8555 | arachidonate + H+ + NADPH + O2 => 18-hydroxy-arachidonate + H2O + NADP+ | endoplasmic reticulum | 1.14.14.1 | LOC106577419 | -
HMR_8556 | arachidonate + H+ + NADPH + O2 => 10-HETE + H2O + NADP+ | endoplasmic reticulum | 1.14.14.1 | LOC106592262 or LOC106605105 or cyp4t8 | -
HMR_8557 | arachidonate + H+ + NADPH + 2 O2 => H2O + NADP+ + prostaglandin H2 | cytosol | 1.14.99.1 | LOC106599098 or pgh1 or LOC100136456 or LOC106583970 or ptgs1 or ptgs2b | -
HMR_8558 | arachidonate + H+ + NADPH + 2 O2 => H2O + NADP+ + prostaglandin H2 | endoplasmic reticulum | 1.14.99.1 | LOC106599098 or pgh1 or LOC100136456 or LOC106583970 or ptgs1 or ptgs2b | -
HMR_8559 | prostaglandin D2 <=> prostaglandin H2 | endoplasmic reticulum | 5.3.99.2 | LOC106603057 or ENSSSAG00000004300 or ptgdsa or hpgds or ENSSSAG00000079841 | -
HMR_8560 | prostaglandin E2 <=> prostaglandin H2 | endoplasmic reticulum | 5.3.99.3 | ENSSSAG00000032722 or LOC106572696 or ENSSSAG00000046168 or ptges or ENSSSAG00000065000 or LOC106570430 or LOC106566721 or ENSSSAG00000071213 or LOC106579969 or LOC106567008 | -
HMR_8561 | 20-OH-LTB4 + O2 => 20-COOH-LTB4 + H+ + H2O | endoplasmic reticulum | - | - | -
Cytochrome P450 Leukotriene B4 | 20-OH-LTB4 + NADPH + 1.5 O2 => 20-COOH-LTB4 + 2 H2O + NADP+ | endoplasmic reticulum | - | - | 11160764, 2172735, 3001504
Phosphatidate Phosphatase | H2O + 1-lyso-2-arachidonoyl-phosphatidate <=> Pi + 2-arachidonoylglycerol | Golgi apparatus | 3.1.3.4 | ENSSSAG00000043681 or LOC106560230 or LOC106569302 or ENSSSAG00000079730 | 11641243
Phosphatidate Phosphatase | H2O + 1-lyso-2-arachidonoyl-phosphatidate <=> Pi + 2-arachidonoylglycerol | endoplasmic reticulum | 3.1.3.4 | ENSSSAG00000043681 or LOC106560230 or LOC106569302 or ENSSSAG00000079730 | 11641243
Prostaglandin-Endoperoxide Synthase | O2 + 2-arachidonoylglycerol => 12-hydroperoxyeicosatetraenoate-glyceryl-ester | endoplasmic reticulum | 1.14.99.1 | LOC106599098 or pgh1 or LOC100136456 or LOC106583970 or ptgs1 or ptgs2b | 12244105
RE2078 | prostaglandin E2 <=> H2O + prostaglandin A2 | mitochondria | - | - | 10200320, 234423
Glutathione Transferase | GSH + prostaglandin A2 <=> S-(PGA2)-glutathione | mitochondria | 2.5.1.18 | LOC100196661 or gstz1 or ENSSSAG00000005037 or ENSSSAG00000005138 or ENSSSAG00000007239 or ENSSSAG00000007241 or LOC106576751 or ENSSSAG00000013418 or ENSSSAG00000040877 or ENSSSAG00000040892 | 9755286
Long-Chain-Fatty-Acid- Coenzyme A Ligase | 6,7-dihydro-5-oxo-12-epi-LTB4 + ATP + CoA <=> 5-oxo-12(R)-hydroxy-eicosa-(8E,10E,14Z)-trienoyl-CoA + AMP + PPi | mitochondria | 6.2.1.3 | ENSSSAG00000003452 or LOC106568845 or acsl1a or LOC106610003 or LOC106603377 or ENSSSAG00000067207 or LOC106612015 or acsl4 or LOC106604299 | 9784915
Long-Chain-Fatty-Acid- Coenzyme A Ligase | 6,7-dihydro-5-oxo-12-epi-LTB4 + ATP + CoA <=> 5-oxo-12(R)-hydroxy-eicosa-(8E,10E,14Z)-trienoyl-CoA + AMP + PPi | endoplasmic reticulum | 6.2.1.3 | ENSSSAG00000003452 or LOC106568845 or acsl1a or LOC106610003 or LOC106603377 or ENSSSAG00000067207 or LOC106612015 or acsl4 or LOC106604299 | 9784915
Long-Chain-Fatty-Acid- Coenzyme A Ligase | 6,7-dihydro-5-oxo-12-epi-LTB4 + ATP + CoA <=> 5-oxo-12(R)-hydroxy-eicosa-(8E,10E,14Z)-trienoyl-CoA + AMP + PPi | peroxisome | 6.2.1.3 | ENSSSAG00000003452 or LOC106568845 or acsl1a or LOC106610003 or LOC106603377 or ENSSSAG00000067207 or LOC106612015 or acsl4 or LOC106604299 | 9784915
3-Hydroxyacyl Coenzyme A Dehydrogenase | NAD+ + 3(S),12(R)-dihydroxy-5-oxo-eicosa-(8E,10E,14Z)-trienoyl-CoA <=> H+ + NADH + 3,5-dioxo-12(R)-hydroxy-eicosa-(8E,10E,14Z)-trienoyl-CoA | cytosol | 1.1.1.35 | hsd17b10 | 7649996
Palmitoyl Coenzyme A Hydrolase | H2O + 3-oxo-10(R)-hydroxy-octadeca-(6E,8E,12Z)-trienoyl-CoA <=> 3-oxo-10(R)-hydroxy-octadeca-(6E,8E,12Z)-trienoate + CoA + H+ | cytosol | 3.1.2.2 | ENSSSAG00000005380 or LOC106607018 or ENSSSAG00000054447 or ENSSSAG00000056105 or ENSSSAG00000068509 | 11673457
3-Hydroxyacyl Coenzyme A Dehydrogenase | NAD+ + 3(S),12(S)-dihydroxy-5-oxo-eicosa-(8E,10E,14Z)-trienoyl-CoA <=> H+ + NADH + 3,5-dioxo-12(S)-hydroxy-eicosa-(8E,10E,14Z)-trienoyl-CoA | cytosol | 1.1.1.35 | hsd17b10 | 7649996
Palmitoyl Coenzyme A Hydrolase | H2O + 3-oxo-10(S)-hydroxy-octadeca-(6E,8E,12Z)-trienoyl-CoA <=> 3-oxo-10(S)-hydroxy-octadeca-(6E,8E,12Z)-trienoate + CoA + H+ | cytosol | 3.1.2.2 | ENSSSAG00000005380 or LOC106607018 or ENSSSAG00000054447 or ENSSSAG00000056105 or ENSSSAG00000068509 | 11673457
RE3421 | prostaglandin J2 <=> delta-12-prostaglandin J2 | mitochondria | 1.5.1.29 | - | 11786541, 8521498
Glutathione Transferase | GSH + delta-12-prostaglandin J2 <=> S-(9-deoxy-delta9,12-PGD2)-glutathione | mitochondria | 2.5.1.18 | LOC100196661 or gstz1 or ENSSSAG00000005037 or ENSSSAG00000005138 or ENSSSAG00000007239 or ENSSSAG00000007241 or LOC106576751 or ENSSSAG00000013418 or ENSSSAG00000040877 or ENSSSAG00000040892 | 9755286
RE3421 | prostaglandin J2 <=> delta-12-prostaglandin J2 | endoplasmic reticulum | - | - | 11786541, 8521498
Glutathione Transferase | delta-12-prostaglandin J2 + GSH <=> S-(9-deoxy-delta9,12-PGD2)-glutathione | endoplasmic reticulum | 2.5.1.18 | ENSSSAG00000005037 or ENSSSAG00000007239 or ENSSSAG00000007241 or ENSSSAG00000013418 or mgst2 or ENSSSAG00000040877 or ENSSSAG00000040892 or LOC106600407 or LOC106569406 | 9755286
Leukotriene-B4 20-Monooxygenase | 10,11-dihydro-12-epi-LTB4 + H+ + NADPH + O2 => 20-OH-10,11-dihydro-LTB4 + H2O + NADP+ | cytosol | 1.14.13.30 | - | 8244977, 9862787
Leukotriene-B4 20-Monooxygenase | H+ + NADPH + O2 + 10,11-dihydro-12-epi-LTB4 => 20-OH-10,11-dihydro-LTB4 + H2O + NADP+ | endoplasmic reticulum | 1.14.13.30 | LOC106592262 or LOC106605105 or cyp4t8 | 8244977, 9862787
Palmitoyl Coenzyme A Hydrolase | H2O + 3(S),10(R)-OH-octadeca-6-trans-4,12-cis-trienoyl-CoA <=> CoA + H+ + 3(S),10(R)-OH-octadeca-6-trans-4,12-cis-trienoate | cytosol | 3.1.2.2 | ENSSSAG00000005380 or LOC106607018 or ENSSSAG00000054447 or ENSSSAG00000056105 or ENSSSAG00000068509 | 11673457
Long-Chain-Fatty-Acid- Coenzyme A Ligase | 10,11-dihydro-12-epi-LTB4 + ATP + CoA <=> 10,11-dihydro-LTB4-CoA + AMP + PPi | mitochondria | 6.2.1.3 | ENSSSAG00000003452 or LOC106568845 or acsl1a or LOC106610003 or LOC106603377 or ENSSSAG00000067207 or LOC106612015 or acsl4 or LOC106604299 | 9784915
Long-Chain-Fatty-Acid- Coenzyme A Ligase | ATP + CoA + 10,11-dihydro-12-epi-LTB4 <=> 10,11-dihydro-LTB4-CoA + AMP + PPi | endoplasmic reticulum | 6.2.1.3 | ENSSSAG00000003452 or LOC106568845 or acsl1a or LOC106610003 or LOC106603377 or ENSSSAG00000067207 or LOC106612015 or acsl4 or LOC106604299 | 9784915
Long-Chain-Fatty-Acid- Coenzyme A Ligase | 10,11-dihydro-12-epi-LTB4 + ATP + CoA <=> 10,11-dihydro-LTB4-CoA + AMP + PPi | peroxisome | 6.2.1.3 | ENSSSAG00000003452 or LOC106568845 or acsl1a or LOC106610003 or LOC106603377 or ENSSSAG00000067207 or LOC106612015 or acsl4 or LOC106604299 | 9784915
3-Hydroxyacyl Coenzyme A Dehydrogenase | NAD+ + 3(S),5(S),12(R)-trihydroxy-eicosa-8-trans-6,14-cis-trienoyl-CoA <=> H+ + NADH + 3-oxo-5(S),12(R)-dihydroxy-eicosa-8-trans-6,14-cis-trienoyl-CoA | cytosol | 1.1.1.35 | hsd17b10 | 11368003, 9862787
RE3449C | 3 arachidonate + 5 H+ + 5 O2- => 3 9-peroxy-(5Z,7E,11Z,14Z)-eicosatetraenoate + 4 H2O | cytosol | - | - | 2123555
RE3452C | 3 arachidonate + 5 H+ + 5 O2- => 3 12-peroxy-(5Z,8Z,10E,14Z)-eicosatetraenoate + 4 H2O | cytosol | - | - | 2123555
RE3455C | 4 arachidonate + 5 O2 => 4 8-peroxy-(5Z,9E,11Z,14Z)-eicosatetraenoate + 2 H2O | cytosol | - | - | 2123555
RE3458C | 3 arachidonate + 5 H+ + 5 O2- => 3 11-peroxy-(5Z,8Z,12E,14Z)-eicosatetraenoate + 4 H2O | cytosol | - | - | 2123555
RE3490 | 15(S)-HPETE <=> 15(S)-HEPE + H2O | cytosol | 3.1.2.2 | - | 11034610
Arachidonate 5-Lipoxygenase | O2 + (18R)-HEPE => H2O + 5,6-epoxy,(18R)-HEPE | nucleus | 1.13.11.34 | alox5a or LOC106613187 | 11034610
Glutathione Transferase | GSH + 9-deoxy-delta12-PGD2 <=> S-(9-deoxy-delta12-PGD2)-glutathione | mitochondria | 2.5.1.18 | LOC100196661 or gstz1 or ENSSSAG00000005037 or ENSSSAG00000005138 or ENSSSAG00000007239 or ENSSSAG00000007241 or LOC106576751 or ENSSSAG00000013418 or ENSSSAG00000040877 or ENSSSAG00000040892 | 9755286
Glutathione Transferase | GSH + prostaglandin J2 <=> S-(PGJ2)-glutathione | mitochondria | 2.5.1.18 | LOC100196661 or gstz1 or ENSSSAG00000005037 or ENSSSAG00000005138 or ENSSSAG00000007239 or ENSSSAG00000007241 or LOC106576751 or ENSSSAG00000013418 or ENSSSAG00000040877 or ENSSSAG00000040892 | 9755286
Glutathione Transferase | GSH + prostaglandin J2 <=> S-(PGJ2)-glutathione | endoplasmic reticulum | 2.5.1.18 | ENSSSAG00000005037 or ENSSSAG00000007239 or ENSSSAG00000007241 or ENSSSAG00000013418 or mgst2 or ENSSSAG00000040877 or ENSSSAG00000040892 or LOC106600407 or LOC106569406 | 9755286
RE3535 | 2 H+ + prostaglandin D2 <=> H2O + 9-deoxy-delta12-PGD2 | endoplasmic reticulum | 1.13.11.34 | - | 9755286
Glutathione Transferase | GSH + 9-deoxy-delta12-PGD2 <=> S-(9-deoxy-delta12-PGD2)-glutathione | endoplasmic reticulum | 2.5.1.18 | ENSSSAG00000005037 or ENSSSAG00000007239 or ENSSSAG00000007241 or ENSSSAG00000013418 or mgst2 or ENSSSAG00000040877 or ENSSSAG00000040892 or LOC106600407 or LOC106569406 | 9755286
Glutathione Transferase | GSH + prostaglandin A2 <=> S-(PGA2)-glutathione | endoplasmic reticulum | 2.5.1.18 | ENSSSAG00000005037 or ENSSSAG00000007239 or ENSSSAG00000007241 or ENSSSAG00000013418 or mgst2 or ENSSSAG00000040877 or ENSSSAG00000040892 or LOC106600407 or LOC106569406 | 9755286
Glutathione Transferase | GSH + prostaglandin A1 <=> S-(PGA1)-glutathione | mitochondria | 2.5.1.18 | LOC100196661 or gstz1 or ENSSSAG00000005037 or ENSSSAG00000005138 or ENSSSAG00000007239 or ENSSSAG00000007241 or LOC106576751 or ENSSSAG00000013418 or ENSSSAG00000040877 or ENSSSAG00000040892 | 9755286
Glutathione Transferase | GSH + prostaglandin A1 <=> S-(PGA1)-glutathione | endoplasmic reticulum | 2.5.1.18 | ENSSSAG00000005037 or ENSSSAG00000007239 or ENSSSAG00000007241 or ENSSSAG00000013418 or mgst2 or ENSSSAG00000040877 or ENSSSAG00000040892 or LOC106600407 or LOC106569406 | 9755286
Palmitoyl Coenzyme A Hydrolase | H2O + 18-CoA-18-oxo-dinor-LTB4 <=> CoA + H+ + omega-carboxy-trinor-LTB4 | cytosol | 3.1.2.2 | ENSSSAG00000005380 or LOC106607018 or ENSSSAG00000054447 or ENSSSAG00000056105 or ENSSSAG00000068509 | 11673457
3-Hydroxyacyl Coenzyme A Dehydrogenase | NAD+ + 20-CoA-20-oxo-18r-hydroxy-LTB4 <=> H+ + NADH + 18,20-dioxo-20-CoA-LTB4 | cytosol | 1.1.1.35 | hsd17b10 | 12054595
Prostaglandin-E Synthase | prostaglandin H1 <=> prostaglandin E1 | nucleus | 5.3.99.3 | ENSSSAG00000032722 or LOC106572696 or ENSSSAG00000065000 or LOC106566721 or LOC106567008 | 9115911, 9732298
Carbonyl Reductase (NADPH) | H+ + NADPH + 12-oxo-20-carboxy-LTB4 <=> NADP+ + 12-oxo-10,11-dihydro-20-COOH-LTB4 | mitochondria | 1.1.1.184 | ENSSSAG00000003984 or LOC106563954 or zgc:101858 or ENSSSAG00000014680 or ENSSSAG00000059598 or ENSSSAG00000077830 | 8244977, 9862787
Carbonyl Reductase (NADPH) | H+ + NADPH + 12-oxo-20-carboxy-LTB4 <=> NADP+ + 12-oxo-10,11-dihydro-20-COOH-LTB4 | peroxisome | 1.1.1.184 | ENSSSAG00000003984 or LOC106563954 or zgc:101858 or ENSSSAG00000014680 or ENSSSAG00000059598 or ENSSSAG00000077830 | 8244977, 9862787
Formation of 15-Keto-Prostaglandin F2A | NAD+ + prostaglandin F2alpha <=> H+ + NADH + 15-Keto-Prostaglandin F2A | cytosol | 1.1.1.141, 1.1.1.196 | LOC106602382 or LOC106610167 | 21962087
Formation of Thromboxane B2 | H2O + thromboxane A2 <=> thromboxane B2 | cytosol | - | - | 21962087

Genes: ENSSSAG00000003984, cbr1, LOC106563954, ENSSSAG00000008346, zgc:101858, ENSSSAG00000014680, LOC106601273, si:dkey-12e7.4, dhrs4, ENSSSAG00000045054, zgc:65997, ENSSSAG00000059598, zgc:110339, ENSSSAG00000063764, zgc:158868, zgc:113054, ENSSSAG00000077830, LOC106582779, ggt7, ENSSSAG00000006381, LOC106565945, ENSSSAG00000006523, ggt1b, ggt5b, ggt5a, LOC106596834, LOC106568231, LOC106568230, LOC106585501, ENSSSAG00000073499, LOC106577419, LOC106592262, LOC106605105, cyp4t8, LOC106599098, pgh1, LOC100136456, LOC106583970, ptgs1, ptgs2b, LOC106603057, ENSSSAG00000004300, ptgdsa, hpgds, ENSSSAG00000079841, ENSSSAG00000032722, LOC106572696, ENSSSAG00000046168, ptges, ENSSSAG00000065000, LOC106570430, LOC106566721, ENSSSAG00000071213, LOC106579969, LOC106567008, ENSSSAG00000043681, LOC106560230, LOC106569302, ENSSSAG00000079730, ENSSSAG00000003452, LOC106568845, acsl1a, LOC106610003, LOC106603377, ENSSSAG00000067207, LOC106612015, acsl4, LOC106604299, hsd17b10, ENSSSAG00000005380, LOC106607018, ENSSSAG00000054447, ENSSSAG00000056105, ENSSSAG00000068509, alox5a, LOC106613187, LOC100196661, gstz1, ENSSSAG00000005037, ENSSSAG00000005138, ENSSSAG00000007239, ENSSSAG00000007241, LOC106576751, ENSSSAG00000013418, ENSSSAG00000040877, ENSSSAG00000040892, mgst2, LOC106600407, LOC106569406, LOC106602382, LOC106610167

Subsystem: Eicosanoid metabolism